A KEGG organism pathway
Organism: Streptomyces cyaneogriseus (Prokaryotes > Bacteria > Actinomycetota > Streptomyces)
Genes are placed on KEGG's reference pathway by orthology. The organism may not use every step.

Reaction sequence 1
(1) 5-Phospho-alpha-D-ribose 1-diphosphate + L-Glutamine => 5-Phosphoribosylamine. 5-Phosphoribosylamine + Diphosphate + L-Glutamate <=> L-Glutamine + 5-Phospho-alpha-D-ribose 1-diphosphate + H2O (R01072, EC 2.4.2.14). Catalysed by amidophosphoribosyltransferase: TU94_17355.
(2) 5-Phosphoribosylamine => 5'-Phosphoribosylglycinamide. ATP + 5-Phosphoribosylamine + Glycine <=> ADP + Orthophosphate + 5'-Phosphoribosylglycinamide (R04144, EC 6.3.4.13). Catalysed by phosphoribosylamine---glycine ligase: TU94_17270.
(3) 5'-Phosphoribosylglycinamide => 5'-Phosphoribosyl-N-formylglycinamide. 10-Formyltetrahydrofolate + 5'-Phosphoribosylglycinamide <=> Tetrahydrofolate + 5'-Phosphoribosyl-N-formylglycinamide (R04325, EC 2.1.2.2). Catalysed by phosphoribosylglycinamide formyltransferase 1: TU94_20015.
(4) 5'-Phosphoribosyl-N-formylglycinamide => 2-(Formamido)-N1-(5'-phosphoribosyl)acetamidine. ATP + 5'-Phosphoribosyl-N-formylglycinamide + L-Glutamine + H2O <=> ADP + Orthophosphate + 2-(Formamido)-N1-(5'-phosphoribosyl)acetamidine + L-Glutamate (R04463, EC 6.3.5.3). Catalysed by phosphoribosylformylglycinamidine synthase subunit PurS: TU94_17330; phosphoribosylformylglycinamidine synthase subunit PurQ / glutaminase: TU94_17335; phosphoribosylformylglycinamidine synthase subunit PurL: TU94_17340.
(5) 2-(Formamido)-N1-(5'-phosphoribosyl)acetamidine => Aminoimidazole ribotide. ATP + 2-(Formamido)-N1-(5'-phosphoribosyl)acetamidine <=> ADP + Orthophosphate + Aminoimidazole ribotide (R04208, EC 6.3.3.1). Catalysed by phosphoribosylformylglycinamidine cyclo-ligase: TU94_17360.
(6) Aminoimidazole ribotide => 5-Carboxyamino-1-(5-phospho-D-ribosyl)imidazole. ATP + Aminoimidazole ribotide + HCO3- <=> ADP + Orthophosphate + 5-Carboxyamino-1-(5-phospho-D-ribosyl)imidazole (R07404, EC 6.3.4.18). Catalysed by 5-(carboxyamino)imidazole ribonucleotide synthase: TU94_13400.
(7) 5-Carboxyamino-1-(5-phospho-D-ribosyl)imidazole <=> 1-(5-Phospho-D-ribosyl)-5-amino-4-imidazolecarboxylate (R07405, EC 5.4.99.18). Catalysed by 5-(carboxyamino)imidazole ribonucleotide mutase: TU94_13395.
(8) 1-(5-Phospho-D-ribosyl)-5-amino-4-imidazolecarboxylate <=> 1-(5'-Phosphoribosyl)-5-amino-4-(N-succinocarboxamide)-imidazole. ATP + 1-(5-Phospho-D-ribosyl)-5-amino-4-imidazolecarboxylate + L-Aspartate <=> ADP + Orthophosphate + 1-(5'-Phosphoribosyl)-5-amino-4-(N-succinocarboxamide)-imidazole (R04591, EC 6.3.2.6). Catalysed by phosphoribosylaminoimidazole-succinocarboxamide synthase: TU94_17285.
(9) 1-(5'-Phosphoribosyl)-5-amino-4-(N-succinocarboxamide)-imidazole <=> 1-(5'-Phosphoribosyl)-5-amino-4-imidazolecarboxamide. 1-(5'-Phosphoribosyl)-5-amino-4-(N-succinocarboxamide)-imidazole <=> Fumarate + 1-(5'-Phosphoribosyl)-5-amino-4-imidazolecarboxamide (R04559, EC 4.3.2.2). Catalysed by adenylosuccinate lyase: TU94_05150.
(10) 1-(5'-Phosphoribosyl)-5-amino-4-imidazolecarboxamide => 1-(5'-Phosphoribosyl)-5-formamido-4-imidazolecarboxamide. 10-Formyltetrahydrofolate + 1-(5'-Phosphoribosyl)-5-amino-4-imidazolecarboxamide <=> Tetrahydrofolate + 1-(5'-Phosphoribosyl)-5-formamido-4-imidazolecarboxamide (R04560, EC 2.1.2.3). Catalysed by phosphoribosylaminoimidazolecarboxamide formyltransferase / IMP cyclohydrolase: purH (TU94_20020).
(11) 1-(5'-Phosphoribosyl)-5-formamido-4-imidazolecarboxamide <=> IMP. IMP + H2O <=> 1-(5'-Phosphoribosyl)-5-formamido-4-imidazolecarboxamide (R01127, EC 3.5.4.10). Catalysed by phosphoribosylaminoimidazolecarboxamide formyltransferase / IMP cyclohydrolase: purH.

Reaction sequence 2
(1) Xanthine => Urate. Xanthine + NAD+ + H2O <=> Urate + NADH + H+ (R02103, EC 1.17.1.4). Catalysed by xanthine dehydrogenase YagR molybdenum-binding subunit: TU94_31750, TU94_04425; xanthine dehydrogenase YagS FAD-binding subunit: TU94_31755, TU94_04430; xanthine dehydrogenase YagT iron-sulfur-binding subunit: TU94_31760, TU94_04435.
(2) Urate => 5-Hydroxyisourate. Urate + Oxygen + H2O <=> 5-Hydroxyisourate + Hydrogen peroxide (R02106, EC 1.7.3.3). Catalysed by urate oxidase: TU94_26730.
(3) 5-Hydroxyisourate => 5-Hydroxy-2-oxo-4-ureido-2,5-dihydro-1H-imidazole-5-carboxylate. 5-Hydroxyisourate + H2O <=> 5-Hydroxy-2-oxo-4-ureido-2,5-dihydro-1H-imidazole-5-carboxylate (R06601, EC 3.5.2.17). Catalysed by 5-hydroxyisourate hydrolase: TU94_26725.
(4) 5-Hydroxy-2-oxo-4-ureido-2,5-dihydro-1H-imidazole-5-carboxylate => (S)-Allantoin. 5-Hydroxy-2-oxo-4-ureido-2,5-dihydro-1H-imidazole-5-carboxylate <=> (S)-Allantoin + CO2 (R06604, EC 4.1.1.97). Catalysed by 2-oxo-4-hydroxy-4-carboxy-5-ureidoimidazoline decarboxylase: TU94_20305, TU94_26720.
(5) (S)-Allantoin <=> Allantoate. (S)-Allantoin + H2O <=> Allantoate (R02425, EC 3.5.2.5). Catalysed by allantoinase: TU94_26875.
(6) Allantoate <=> Urea. Allantoate + H2O <=> (S)-Ureidoglycolate + Urea (R02422, EC 3.5.3.4). Catalysed by allantoicase: TU94_26880.

Reaction sequence 3 (genes listed for only part of it)
(1) AMP => IMP. Reaction R00181. No gene is listed for this step.
(2) IMP => Inosine. IMP + H2O <=> Inosine + Orthophosphate (R01126, EC 3.1.3.5). Catalysed by 5'-nucleotidase: TU94_17765; 5'-nucleotidase: TU94_12435.
(3) From the substrate of step 1: AMP => Adenosine. AMP + H2O <=> Adenosine + Orthophosphate (R00183, EC 3.1.3.5). Catalysed by 5'-nucleotidase: TU94_17765; 5'-nucleotidase: TU94_12435.
(4) Adenosine => Inosine. Adenosine + H2O <=> Inosine + Ammonia (R01560, EC 3.5.4.4). Catalysed by adenosine deaminase: TU94_02060, TU94_05460; purine-nucleoside/S-methyl-5'-thioadenosine phosphorylase / adenosine deaminase: TU94_08985.
(5) Inosine <=> Hypoxanthine. Inosine + Orthophosphate <=> Hypoxanthine + alpha-D-Ribose 1-phosphate (R01863, EC 2.4.2.1). Catalysed by purine-nucleoside phosphorylase: TU94_20575; purine-nucleoside/S-methyl-5'-thioadenosine phosphorylase / adenosine deaminase: TU94_08985.
(6) Hypoxanthine => Xanthine. Hypoxanthine + NAD+ + H2O <=> Xanthine + NADH + H+ (R01768, EC 1.17.1.4). Catalysed by xanthine dehydrogenase YagR molybdenum-binding subunit: TU94_31750, TU94_04425; xanthine dehydrogenase YagS FAD-binding subunit: TU94_31755, TU94_04430; xanthine dehydrogenase YagT iron-sulfur-binding subunit: TU94_31760, TU94_04435.
(7) Xanthine => Urate. Reaction R02103 (TU94_31750, TU94_04425, TU94_31755, TU94_04430, TU94_31760, TU94_04435), as in step 1 of reaction sequence 2.

Reaction sequence 4
(1) IMP => Xanthosine 5'-phosphate. IMP + NAD+ + H2O <=> Xanthosine 5'-phosphate + NADH + H+ (R01130, EC 1.1.1.205). Catalysed by IMP dehydrogenase: TU94_19825, TU94_19830.
(2) Xanthosine 5'-phosphate => GMP. ATP + Xanthosine 5'-phosphate + Ammonia <=> AMP + Diphosphate + GMP (R01230, EC 6.3.5.2). Catalysed by GMP synthase (glutamine-hydrolysing): guaA (TU94_19885). Alternatively: ATP + Xanthosine 5'-phosphate + L-Glutamine + H2O <=> AMP + Diphosphate + GMP + L-Glutamate (R01231, EC 6.3.5.2). Catalysed by GMP synthase (glutamine-hydrolysing): guaA.
(3) GMP <=> GDP. ATP + GMP <=> ADP + GDP (R00332, EC 2.7.4.8). Catalysed by guanylate kinase: TU94_06075.
(4) GDP <=> GTP. ATP + GDP <=> ADP + GTP (R00330, EC 2.7.4.6). Catalysed by nucleoside-diphosphate kinase: TU94_11295.

Reaction sequence 5
(1) IMP => N6-(1,2-Dicarboxyethyl)-AMP. GTP + IMP + L-Aspartate <=> GDP + Orthophosphate + N6-(1,2-Dicarboxyethyl)-AMP (R01135, EC 6.3.4.4). Catalysed by adenylosuccinate synthase: TU94_15540.
(2) N6-(1,2-Dicarboxyethyl)-AMP => AMP. N6-(1,2-Dicarboxyethyl)-AMP <=> Fumarate + AMP (R01083, EC 4.3.2.2). Catalysed by adenylosuccinate lyase: TU94_05150.
(3) AMP <=> ADP. ATP + AMP <=> 2 ADP (R00127, EC 2.7.4.3). Catalysed by adenylate kinase: TU94_19625.
(4) ADP <=> ATP. ATP + NDP <=> ADP + Nucleoside triphosphate (R00331, EC 2.7.4.6). Catalysed by nucleoside-diphosphate kinase: TU94_11295.

Reaction sequence 6
(1) ADP => dADP. dADP + Thioredoxin disulfide + H2O <=> Thioredoxin + ADP (R02017, EC 1.17.4.1). Catalysed by ribonucleoside-diphosphate reductase alpha chain: TU94_24615, TU94_21790; ribonucleoside-diphosphate reductase beta chain: TU94_21785.
(2) dADP <=> dATP. ATP + dADP <=> ADP + dATP (R01137, EC 2.7.4.6). Catalysed by nucleoside-diphosphate kinase: TU94_11295.
(3) New starting compound: GDP => dGDP. dGDP + Thioredoxin disulfide + H2O <=> GDP + Thioredoxin (R02019, EC 1.17.4.1). Catalysed by ribonucleoside-diphosphate reductase alpha chain: TU94_24615, TU94_21790; ribonucleoside-diphosphate reductase beta chain: TU94_21785.
(4) dGDP <=> dGTP. ATP + dGDP <=> ADP + dGTP (R01857, EC 2.7.4.6). Catalysed by nucleoside-diphosphate kinase: TU94_11295.
(5) New starting compound: CDP => dCDP. dCDP + Thioredoxin disulfide + H2O <=> Thioredoxin + CDP (R02024, EC 1.17.4.1). Catalysed by ribonucleoside-diphosphate reductase alpha chain: TU94_24615, TU94_21790; ribonucleoside-diphosphate reductase beta chain: TU94_21785.
(6) dCDP => dCTP. ATP + dCDP <=> ADP + dCTP (R02326, EC 2.7.4.6). Catalysed by nucleoside-diphosphate kinase: TU94_11295.
(7) New starting compound: UDP => dUDP. dUDP + Thioredoxin disulfide + H2O <=> Thioredoxin + UDP (R02018, EC 1.17.4.1). Catalysed by ribonucleoside-diphosphate reductase alpha chain: TU94_24615, TU94_21790; ribonucleoside-diphosphate reductase beta chain: TU94_21785.
(8) dUDP => dUTP. ATP + dUDP <=> ADP + dUTP (R02331, EC 2.7.4.6). Catalysed by nucleoside-diphosphate kinase: TU94_11295.

Reaction sequence 7 (genes listed for only part of it)
(1) GMP => Guanosine. GMP + H2O <=> Guanosine + Orthophosphate (R01227, EC 3.1.3.5). Catalysed by 5'-nucleotidase: TU94_17765; 5'-nucleotidase: TU94_12435.
(2) Guanosine <=> Guanine. Guanosine + Orthophosphate <=> Guanine + alpha-D-Ribose 1-phosphate (R02147, EC 2.4.2.1). Catalysed by purine-nucleoside phosphorylase: TU94_20575; purine-nucleoside/S-methyl-5'-thioadenosine phosphorylase / adenosine deaminase: TU94_08985.
(3) Guanine => Xanthine. Reaction R01676. No gene is listed for this step.
(4) Xanthine => Urate. Reaction R02103 (TU94_31750, TU94_04425, TU94_31755, TU94_04430, TU94_31760, TU94_04435), as in step 1 of reaction sequence 2.

Further reactions
D-Ribose 5-phosphate => 5-Phospho-alpha-D-ribose 1-diphosphate. ATP + D-Ribose 5-phosphate <=> AMP + 5-Phospho-alpha-D-ribose 1-diphosphate (R01049, EC 2.7.6.1). Catalysed by ribose-phosphate pyrophosphokinase: TU94_13695, TU94_31320.
1-(5'-Phosphoribosyl)-5-amino-4-imidazolecarboxamide <=> 5-Amino-4-imidazolecarboxyamide. 1-(5'-Phosphoribosyl)-5-amino-4-imidazolecarboxamide + Diphosphate <=> 5-Amino-4-imidazolecarboxyamide + 5-Phospho-alpha-D-ribose 1-diphosphate (R04378, EC 2.4.2.7). Catalysed by adenine phosphoribosyltransferase: TU94_06240.
Adenine => Hypoxanthine. Adenine + H2O <=> Hypoxanthine + Ammonia (R01244, EC 3.5.4.2). Catalysed by adenine deaminase: TU94_10990.
Hypoxanthine => IMP. IMP + Diphosphate <=> Hypoxanthine + 5-Phospho-alpha-D-ribose 1-diphosphate (R01132, EC 2.4.2.8). Catalysed by hypoxanthine phosphoribosyltransferase: TU94_14930.
Adenine <=> Deoxyadenosine. Deoxyadenosine + Orthophosphate <=> Adenine + 2-Deoxy-D-ribose 1-phosphate (R02557, EC 2.4.2.1). Catalysed by purine-nucleoside phosphorylase: TU94_20575.
dAMP <=> dADP. ATP + dAMP <=> ADP + dADP (R01547, EC 2.7.4.3). Catalysed by adenylate kinase: TU94_19625.
dAMP <=> Deoxyadenosine. dAMP + H2O <=> Deoxyadenosine + Orthophosphate (R02088, EC 3.1.3.5). Catalysed by 5'-nucleotidase: TU94_17765; 5'-nucleotidase: TU94_12435.
Deoxyadenosine => Deoxyinosine. Deoxyadenosine + H2O <=> Deoxyinosine + Ammonia (R02556, EC 3.5.4.4). Catalysed by adenosine deaminase: TU94_02060, TU94_05460.
Deoxyinosine <=> Hypoxanthine. Deoxyinosine + Orthophosphate <=> Hypoxanthine + 2-Deoxy-D-ribose 1-phosphate (R02748, EC 2.4.2.1). Catalysed by purine-nucleoside phosphorylase: TU94_20575.
AMP <=> Adenine. AMP + Diphosphate <=> Adenine + 5-Phospho-alpha-D-ribose 1-diphosphate (R00190, EC 2.4.2.7). Catalysed by adenine phosphoribosyltransferase: TU94_06240.
Adenosine <=> AMP. ATP + Adenosine <=> ADP + AMP (R00185, EC 2.7.1.20). Catalysed by adenosine kinase: TU94_09380.
Adenosine <=> Adenine. Adenosine + Orthophosphate <=> Adenine + alpha-D-Ribose 1-phosphate (R01561, EC 2.4.2.1). Catalysed by purine-nucleoside phosphorylase: TU94_20575; purine-nucleoside/S-methyl-5'-thioadenosine phosphorylase / adenosine deaminase: TU94_08985.
Xanthine => Xanthosine 5'-phosphate. Xanthosine 5'-phosphate + Diphosphate <=> Xanthine + 5-Phospho-alpha-D-ribose 1-diphosphate (R02142, EC 2.4.2.8). Catalysed by hypoxanthine phosphoribosyltransferase: TU94_14930.
Xanthosine 5'-phosphate => Xanthosine. Xanthosine 5'-phosphate + H2O <=> Xanthosine + Orthophosphate (R02719, EC 3.1.3.5). Catalysed by 5'-nucleotidase: TU94_17765; 5'-nucleotidase: TU94_12435.
Xanthosine <=> Xanthine. Xanthosine + Orthophosphate <=> Xanthine + alpha-D-Ribose 1-phosphate (R02297, EC 2.4.2.1). Catalysed by purine-nucleoside phosphorylase: TU94_20575.
(S)-Allantoin <=> (R)(-)-Allantoin (R03925, EC 5.1.99.3). Catalysed by allantoin racemase: TU94_01040.
Urea => HCO3- + Ammonia. Urea + 2 H2O <=> HCO3- + 2 Ammonia (R13420, EC 3.5.1.5). Catalysed by urease subunit alpha: TU94_23330, ureC (TU94_04995); urease subunit beta: TU94_05000; urease subunit gamma: ureA (TU94_05005); urease subunit gamma/beta: TU94_23325.
ADP => P1,P4-Bis(5'-adenosyl)tetraphosphate. ADP + ATP <=> Orthophosphate + P1,P4-Bis(5'-adenosyl)tetraphosphate (R00126, EC 2.7.7.53). Catalysed by ATP adenylyltransferase: TU94_06320.
ATP => 3',5'-Cyclic AMP. ATP <=> 3',5'-Cyclic AMP + Diphosphate (R00089, EC 4.6.1.1). Catalysed by adenylate cyclase: TU94_20635.
GMP => IMP. IMP + Ammonia + NADP+ <=> GMP + NADPH + H+ (R01134, EC 1.7.1.7). Catalysed by GMP reductase: TU94_06020.
Guanine => GMP. GMP + Diphosphate <=> Guanine + 5-Phospho-alpha-D-ribose 1-diphosphate (R01229, EC 2.4.2.8). Catalysed by hypoxanthine phosphoribosyltransferase: TU94_14930.
dGTP => dGMP. dGTP + H2O <=> dGMP + Diphosphate (R01855, EC 3.6.1.-). Catalysed by XTP/dITP diphosphohydrolase: TU94_12625.
dGMP <=> Deoxyguanosine. dGMP + H2O <=> Deoxyguanosine + Orthophosphate (R01968, EC 3.1.3.5). Catalysed by 5'-nucleotidase: TU94_17765; 5'-nucleotidase: TU94_12435.
dGMP <=> dGDP. ATP + dGMP <=> ADP + dGDP (R02090, EC 2.7.4.8). Catalysed by guanylate kinase: TU94_06075.
N6-Succino-2-amino-2'-deoxyadenylate => dZMP. N6-Succino-2-amino-2'-deoxyadenylate <=> dZMP + Fumarate (R12851, EC 4.3.2.2). Catalysed by adenylosuccinate lyase: TU94_05150.
dZMP => dZDP. dZMP + ATP <=> dZDP + ADP (R12852, EC 2.7.4.8). Catalysed by guanylate kinase: TU94_06075.
dZDP => dZTP. dZDP + ATP <=> dZTP + ADP (R12853, EC 2.7.4.6). Catalysed by nucleoside-diphosphate kinase: TU94_11295.
Deoxyguanosine <=> Guanine. Deoxyguanosine + Orthophosphate <=> Guanine + 2-Deoxy-D-ribose 1-phosphate (R01969, EC 2.4.2.1). Catalysed by purine-nucleoside phosphorylase: TU94_20575.
dGTP => Deoxyguanosine. dGTP + H2O <=> Deoxyguanosine + Triphosphate (R01856, EC 3.1.5.1). Catalysed by dGTPase: TU94_10655.
GTP => Guanosine 3'-diphosphate 5'-triphosphate. ATP + GTP <=> AMP + Guanosine 3'-diphosphate 5'-triphosphate (R00429, EC 2.7.6.5). Catalysed by GTP diphosphokinase / guanosine-3',5'-bis(diphosphate) 3'-diphosphatase: TU94_06235, TU94_24560.
Guanosine 3'-diphosphate 5'-triphosphate <=> Guanosine 3',5'-bis(diphosphate). Guanosine 3'-diphosphate 5'-triphosphate + H2O <=> Guanosine 3',5'-bis(diphosphate) + Orthophosphate (R03409, EC 3.6.1.11, 3.6.1.40). Catalysed by exopolyphosphatase / guanosine-5'-triphosphate,3'-diphosphate pyrophosphatase: TU94_13550, TU94_14690, TU94_31475.
Guanosine 3',5'-bis(diphosphate) <=> GDP. Guanosine 3',5'-bis(diphosphate) + H2O <=> GDP + Diphosphate (R00336, EC 3.1.7.2). Catalysed by GTP diphosphokinase / guanosine-3',5'-bis(diphosphate) 3'-diphosphatase: TU94_06235, TU94_24560.
GTP => 3',5'-Cyclic GMP. GTP <=> 3',5'-Cyclic GMP + Diphosphate (R00434, EC 4.6.1.1). Catalysed by adenylate cyclase: TU94_20635.
IDP <=> ITP. ATP + IDP <=> ADP + ITP (R00722, EC 2.7.4.6). Catalysed by nucleoside-diphosphate kinase: TU94_11295.
ITP => IMP. ITP + H2O <=> IMP + Diphosphate (R00720, EC 3.6.1.66). Catalysed by XTP/dITP diphosphohydrolase: TU94_12625.
alpha-D-Ribose 1-phosphate <=> D-Ribose 5-phosphate (R01057, EC 5.4.2.2). Catalysed by phosphoglucomutase: TU94_01215.
XTP => Xanthosine 5'-phosphate. XTP + H2O <=> Xanthosine 5'-phosphate + Diphosphate (R02720, EC 3.6.1.66). Catalysed by XTP/dITP diphosphohydrolase: TU94_12625.
dIDP <=> dITP. ATP + dIDP <=> ADP + dITP (R03530, EC 2.7.4.6). Catalysed by nucleoside-diphosphate kinase: TU94_11295.
dITP => 2'-Deoxyinosine 5'-phosphate. dITP + H2O <=> 2'-Deoxyinosine 5'-phosphate + Diphosphate (R03531, EC 3.6.1.66). Catalysed by XTP/dITP diphosphohydrolase: TU94_12625.
2',3'-Cyclic AMP => 3'-AMP. 2',3'-Cyclic AMP + H2O <=> 3'-AMP (R03537, EC 3.1.4.16). Catalysed by 2',3'-cyclic-nucleotide 2'-phosphodiesterase / 3'-nucleotidase: TU94_08660.
3'-AMP => Adenosine. 3'-AMP + H2O <=> Adenosine + Orthophosphate (R01562, EC 3.1.3.6). Catalysed by 2',3'-cyclic-nucleotide 2'-phosphodiesterase / 3'-nucleotidase: TU94_08660.
2',3'-Cyclic GMP => Guanosine 3'-phosphate. 2',3'-Cyclic GMP + H2O <=> Guanosine 3'-phosphate (R05135, EC 3.1.4.16). Catalysed by 2',3'-cyclic-nucleotide 2'-phosphodiesterase / 3'-nucleotidase: TU94_08660.
Guanosine 3'-phosphate => Guanosine. Guanosine 3'-phosphate + H2O <=> Guanosine + Orthophosphate (R02148, EC 3.1.3.6). Catalysed by 2',3'-cyclic-nucleotide 2'-phosphodiesterase / 3'-nucleotidase: TU94_08660.
Sulfate => Adenylyl sulfate. ATP + Sulfate <=> Diphosphate + Adenylyl sulfate (R00529, EC 2.7.7.4). Catalysed by sulfate adenylyltransferase subunit 1: TU94_26140; sulfate adenylyltransferase subunit 2: TU94_26145.
Adenylyl sulfate => 3'-Phosphoadenylyl sulfate. ATP + Adenylyl sulfate <=> ADP + 3'-Phosphoadenylyl sulfate (R00509, EC 2.7.1.25). Catalysed by adenylylsulfate kinase: TU94_26150.
Adenylyl sulfate => P1,P4-Bis(5'-adenosyl)tetraphosphate. Adenylyl sulfate + ATP <=> Sulfate + P1,P4-Bis(5'-adenosyl)tetraphosphate (R01618, EC 2.7.7.53). Catalysed by ATP adenylyltransferase: TU94_06320.

The pathway described above: Purine metabolism - Streptomyces cyaneogriseus
KEGG pathway scw00230
Class: Metabolism > Nucleotide metabolism

Modules complete in this genome
De novo purine biosynthesis, PRPP + glutamine => IMP (M00048)
Adenine ribonucleotide biosynthesis, IMP => ADP,ATP (M00049)
Guanine ribonucleotide biosynthesis, IMP => GDP,GTP (M00050)
Deoxyribonucleotide biosynthesis, ADP/GDP/CDP/UDP => dATP/dGTP/dCTP/dUTP (M00053)
PRPP biosynthesis, ribose-5P => PRPP (M00005)
Purine degradation, xanthine => urea (M00546)
Adenine ribonucleotide degradation, AMP => Urate (M00958)
